Organism: Olea europaea
Source: MapMan bin assignment (PLAZA 5.0)

Genes assigned to this bin (3):
- Oeu012736.1
- Oeu044826.1
- Oeu044828.1

MapMan bin: Protein homeostasis > ubiquitin-proteasome system > ubiquitin-fold protein deconjugation > RUB deconjugation > COP9 signalosome complex > component CSN8
Identifier: 19.2.3.3.1.8
Parent bin: Protein homeostasis > ubiquitin-proteasome system > ubiquitin-fold protein deconjugation > RUB deconjugation > COP9 signalosome complex
